Chromatin organisation > post-translational histone modification > histone lysine methylation > JmjC group histone demethylase activities
Avicennia marina, MapMan bin assignment (PLAZA 5.0)

Identifier: 12.3.3.8
Parent bin: Chromatin organisation > post-translational histone modification > histone lysine methylation
Child terms with annotated genes: Chromatin organisation > post-translational histone modification > histone lysine methylation > JmjC group histone demethylase activities > histone demethylase (KDM3) (6); Chromatin organisation > post-translational histone modification > histone lysine methylation > JmjC group histone demethylase activities > histone demethylase (KDM5) (1); Chromatin organisation > post-translational histone modification > histone lysine methylation > JmjC group histone demethylase activities > histone demethylase (JMJD6) (3); Chromatin organisation > post-translational histone modification > histone lysine methylation > JmjC group histone demethylase activities > histone demethylase (PKDM7) (4); Chromatin organisation > post-translational histone modification > histone lysine methylation > JmjC group histone demethylase activities > histone demethylase (PKDM8) (2); Chromatin organisation > post-translational histone modification > histone lysine methylation > JmjC group histone demethylase activities > histone demethylase (PKDM9) (3); Chromatin organisation > post-translational histone modification > histone lysine methylation > JmjC group histone demethylase activities > histone demethylase (PKDM11) (1); Chromatin organisation > post-translational histone modification > histone lysine methylation > JmjC group histone demethylase activities > histone demethylase (PKDM12) (1)

Chromatin organisation > post-translational histone modification > histone lysine methylation > JmjC group histone demethylase activities > histone demethylase (KDM3) (6):
MSTRG.13174, MSTRG.14692, MSTRG.16012, MSTRG.23508, MSTRG.3662, MSTRG.8652

Chromatin organisation > post-translational histone modification > histone lysine methylation > JmjC group histone demethylase activities > histone demethylase (KDM5) (1):
MSTRG.13841

Chromatin organisation > post-translational histone modification > histone lysine methylation > JmjC group histone demethylase activities > histone demethylase (JMJD6) (3):
- MSTRG.22163
- MSTRG.26594
- MSTRG.8520

Chromatin organisation > post-translational histone modification > histone lysine methylation > JmjC group histone demethylase activities > histone demethylase (PKDM7) (4):
MSTRG.16310, MSTRG.18327, MSTRG.7563, MSTRG.8225

Chromatin organisation > post-translational histone modification > histone lysine methylation > JmjC group histone demethylase activities > histone demethylase (PKDM8) (2):
MSTRG.12168, MSTRG.24844

Chromatin organisation > post-translational histone modification > histone lysine methylation > JmjC group histone demethylase activities > histone demethylase (PKDM9) (3):
MSTRG.8139 MSTRG.11301 MSTRG.22937

Chromatin organisation > post-translational histone modification > histone lysine methylation > JmjC group histone demethylase activities > histone demethylase (PKDM11) (1):
- MSTRG.23151

Chromatin organisation > post-translational histone modification > histone lysine methylation > JmjC group histone demethylase activities > histone demethylase (PKDM12) (1):
MSTRG.21407
